A KEGG organism pathway
Organism: Aneurinibacillus sp. XH2 (Prokaryotes > Bacteria > Bacilli > Aneurinibacillus)
Genes are placed on KEGG's reference pathway by orthology. The organism may not use every step.

## Reaction sequence 1
(1) Cob(II)yrinate a,c diamide => Adenosyl cobyrinate a,c diamide. 2 ATP + 2 Cob(II)yrinate a,c diamide + [Reduced NADPH---hemoprotein reductase] <=> 2 Triphosphate + 2 Adenosyl cobyrinate a,c diamide + [Oxidized NADPH---hemoprotein reductase] (R12184, EC 2.5.1.17). Catalysed by cob(I)alamin adenosyltransferase: ACH33_15345; cob(I)alamin adenosyltransferase: ACH33_02960.
(2) Adenosyl cobyrinate a,c diamide => Adenosyl cobyrinate hexaamide. Adenosyl cobyrinate a,c diamide + 4 L-Glutamine + 4 ATP + 4 H2O <=> Adenosyl cobyrinate hexaamide + 4 L-Glutamate + 4 Orthophosphate + 4 ADP (R05225, EC 6.3.5.10). Catalysed by adenosylcobyric acid synthase: ACH33_02945.
(3) Adenosyl cobyrinate hexaamide => Adenosyl cobinamide. ATP + Adenosyl cobyrinate hexaamide + (R)-1-Aminopropan-2-ol <=> ADP + Orthophosphate + Adenosyl cobinamide (R07302, EC 6.3.1.10). Catalysed by adenosylcobinamide-phosphate synthase: ACH33_02995.
(4) Adenosyl cobinamide => Adenosyl cobinamide phosphate. Adenosyl cobinamide + ATP <=> Adenosyl cobinamide phosphate + ADP (R05221, EC 2.7.1.156). Catalysed by adenosylcobinamide kinase / adenosylcobinamide-phosphate guanylyltransferase: ACH33_02970. Alternatively: Adenosyl cobinamide + GTP <=> Adenosyl cobinamide phosphate + GDP (R06558, EC 2.7.1.156). Catalysed by adenosylcobinamide kinase / adenosylcobinamide-phosphate guanylyltransferase: ACH33_02970.
Alternative to steps 3-4: Adenosyl cobyrinate hexaamide => Adenosyl cobinamide phosphate. Adenosyl cobyrinate hexaamide + D-1-Aminopropan-2-ol O-phosphate + ATP <=> Adenosyl cobinamide phosphate + ADP + Orthophosphate (R06529, EC 6.3.1.10). Catalysed by adenosylcobinamide-phosphate synthase: ACH33_02995.
(5) Adenosyl cobinamide phosphate => Adenosine-GDP-cobinamide. Adenosyl cobinamide phosphate + GTP <=> Adenosine-GDP-cobinamide + Diphosphate (R05222, EC 2.7.7.62). Catalysed by adenosylcobinamide kinase / adenosylcobinamide-phosphate guanylyltransferase: ACH33_02970.
(6) New starting compound: Dimethylbenzimidazole => N1-(5-Phospho-alpha-D-ribosyl)-5,6-dimethylbenzimidazole. Nicotinate D-ribonucleotide + Dimethylbenzimidazole <=> Nicotinate + N1-(5-Phospho-alpha-D-ribosyl)-5,6-dimethylbenzimidazole + H+ (R04148, EC 2.4.2.21). Catalysed by nicotinate-nucleotide--dimethylbenzimidazole phosphoribosyltransferase: ACH33_02935.
(7) N1-(5-Phospho-alpha-D-ribosyl)-5,6-dimethylbenzimidazole => alpha-Ribazole. N1-(5-Phospho-alpha-D-ribosyl)-5,6-dimethylbenzimidazole + H2O <=> alpha-Ribazole + Orthophosphate (R04594, EC 3.1.3.73). Catalysed by alpha-ribazole phosphatase: ACH33_02980.
(8) Adenosine-GDP-cobinamide + alpha-Ribazole => Cobamide coenzyme. Cobamide coenzyme + GMP <=> Adenosine-GDP-cobinamide + alpha-Ribazole (R05223, EC 2.7.8.26). Catalysed by adenosylcobinamide-GDP ribazoletransferase: ACH33_02975.

## Reaction sequence 2
(1) L-Glutamyl-tRNA(Glu) => (S)-4-Amino-5-oxopentanoate. L-Glutamyl-tRNA(Glu) + NADPH + H+ <=> (S)-4-Amino-5-oxopentanoate + tRNA(Glu) + NADP+ (R04109, EC 1.2.1.70). Catalysed by glutamyl-tRNA reductase: ACH33_03975.
(2) (S)-4-Amino-5-oxopentanoate => 5-Aminolevulinate. 5-Aminolevulinate <=> (S)-4-Amino-5-oxopentanoate (R02272, EC 5.4.3.8). Catalysed by glutamate-1-semialdehyde 2,1-aminomutase: ACH33_15395, ACH33_04000.
(3) 5-Aminolevulinate => Porphobilinogen. 2 5-Aminolevulinate <=> Porphobilinogen + 2 H2O (R00036, EC 4.2.1.24). Catalysed by porphobilinogen synthase: ACH33_03995.
(4) Porphobilinogen => Hydroxymethylbilane. 4 Porphobilinogen + H2O <=> Hydroxymethylbilane + 4 Ammonia (R00084, EC 2.5.1.61). Catalysed by hydroxymethylbilane synthase: ACH33_03985.
(5) Hydroxymethylbilane => Uroporphyrinogen III. Hydroxymethylbilane <=> Uroporphyrinogen III + H2O (R03165, EC 4.2.1.75). Catalysed by uroporphyrinogen-III synthase: ACH33_03990; uroporphyrinogen III methyltransferase / synthase: ACH33_00150.
(6) Uroporphyrinogen III => Coproporphyrinogen III. Uroporphyrinogen III <=> Coproporphyrinogen III + 4 CO2 (R03197, EC 4.1.1.37). Catalysed by uroporphyrinogen decarboxylase: ACH33_04995.
(7) Coproporphyrinogen III => Coproporphyrin III. Coproporphyrinogen III + 3 Oxygen <=> Coproporphyrin III + 3 Hydrogen peroxide (R04178, EC 1.3.3.15). Catalysed by protoporphyrinogen/coproporphyrinogen III oxidase: ACH33_04985.
(8) Coproporphyrin III => Fe-coproporphyrin III. Fe-coproporphyrin III + 2 H+ <=> Coproporphyrin III + Fe2+ (R11329, EC 4.99.1.9). Catalysed by protoporphyrin/coproporphyrin ferrochelatase: ACH33_04990.
(9) Fe-coproporphyrin III => Heme. Fe-coproporphyrin III + 2 Hydrogen peroxide <=> Heme + 2 CO2 + 4 H2O (R11522, EC 1.3.98.5). Catalysed by hydrogen peroxide-dependent heme synthase: ACH33_04545.

## Reaction sequence 3
(1) Uroporphyrinogen III => Precorrin 2. 2 S-Adenosyl-L-methionine + Uroporphyrinogen III <=> 2 S-Adenosyl-L-homocysteine + Precorrin 2 (R03194, EC 2.1.1.107). Catalysed by uroporphyrin-III C-methyltransferase: ACH33_15555; uroporphyrinogen III methyltransferase / synthase: ACH33_00150.
(2) Precorrin 2 => Sirohydrochlorin. Precorrin 2 + NAD+ <=> Sirohydrochlorin + NADH + H+ (R03947, EC 1.3.1.76). Catalysed by precorrin-2 dehydrogenase: ACH33_02950.
(3) Sirohydrochlorin => Cobalt-sirohydrochlorin. Sirohydrochlorin + Cobalt ion <=> Cobalt-sirohydrochlorin + 2 H+ (R05807, EC 4.99.1.3). Catalysed by sirohydrochlorin cobaltochelatase: ACH33_00195.
(4) Cobalt-sirohydrochlorin => Cobalt-factor III. Cobalt-sirohydrochlorin + S-Adenosyl-L-methionine <=> Cobalt-factor III + S-Adenosyl-L-homocysteine (R05808, EC 2.1.1.151). Catalysed by precorrin-2/cobalt-factor-2 C20-methyltransferase: ACH33_00170.
(5) Cobalt-factor III => Cobalt-precorrin 4. S-Adenosyl-L-methionine + Cobalt-factor III + Reduced acceptor <=> S-Adenosyl-L-homocysteine + Cobalt-precorrin 4 + Acceptor (R11580, EC 2.1.1.272). Catalysed by cobalt-factor III methyltransferase: ACH33_00200.
(6) Cobalt-precorrin 4 => Cobalt-precorrin 5A. Cobalt-precorrin 4 + S-Adenosyl-L-methionine <=> Cobalt-precorrin 5A + S-Adenosyl-L-homocysteine (R05810, EC 2.1.1.271). Catalysed by precorrin-4/cobalt-precorrin-4 C11-methyltransferase: ACH33_00165.
(7) Cobalt-precorrin 5A => Cobalt-precorrin 5B. Cobalt-precorrin 5A + H2O <=> Cobalt-precorrin 5B + Acetaldehyde (R07772, EC 3.7.1.12). Catalysed by cobalt-precorrin 5A hydrolase: ACH33_00160.
(8) Cobalt-precorrin 5B => Cobalt-precorrin 6. Cobalt-precorrin 5B + S-Adenosyl-L-methionine <=> Cobalt-precorrin 6 + S-Adenosyl-L-homocysteine (R07773, EC 2.1.1.195). Catalysed by cobalt-precorrin-5B (C1)-methyltransferase: ACH33_00180.
(9) Cobalt-precorrin 6 => Cobalt-dihydro-precorrin 6. Cobalt-precorrin 6 + NADH + H+ <=> Cobalt-dihydro-precorrin 6 + NAD+ (R05812, EC 1.3.1.106). Catalysed by precorrin-6A/cobalt-precorrin-6A reductase: ACH33_00190.
(10) Cobalt-dihydro-precorrin 6 => Cobalt-precorrin 7. Cobalt-dihydro-precorrin 6 + S-Adenosyl-L-methionine <=> Cobalt-precorrin 7 + S-Adenosyl-L-homocysteine + CO2 (R07774, EC 2.1.1.196). Catalysed by precorrin-6B C5,15-methyltransferase / cobalt-precorrin-6B C5,C15-methyltransferase: ACH33_00175.
(11) Cobalt-precorrin 7 => Cobalt-precorrin 8. Cobalt-precorrin 7 + S-Adenosyl-L-methionine <=> Cobalt-precorrin 8 + S-Adenosyl-L-homocysteine (R07775, EC 2.1.1.289). Catalysed by precorrin-6B C5,15-methyltransferase / cobalt-precorrin-6B C5,C15-methyltransferase: ACH33_00175.
(12) Cobalt-precorrin 8 <=> Cobyrinate (R05814, EC 5.4.99.60). Catalysed by precorrin-8X/cobalt-precorrin-8 methylmutase: ACH33_00185.
(13) Cobyrinate => Cob(II)yrinate a,c diamide. Cobyrinate + 2 L-Glutamine + 2 ATP + 2 H2O <=> Cob(II)yrinate a,c diamide + 2 L-Glutamate + 2 ADP + 2 Orthophosphate (R05815, EC 6.3.5.11). Catalysed by cobyrinic acid a,c-diamide synthase: ACH33_00155.

## Reaction sequence 4 (genes listed for only part of it)
(1) L-Glutamate => L-Glutamyl-tRNA(Glu). Reaction R05578. No gene is listed for this step.
(2) L-Glutamyl-tRNA(Glu) => (S)-4-Amino-5-oxopentanoate. Reaction R04109 (ACH33_03975), as in step 1 of reaction sequence 2.
(3) (S)-4-Amino-5-oxopentanoate => 5-Aminolevulinate. Reaction R02272 (ACH33_15395, ACH33_04000), as in step 2 of reaction sequence 2.
(4) 5-Aminolevulinate => Porphobilinogen. Reaction R00036 (ACH33_03995), as in step 3 of reaction sequence 2.
(5) Porphobilinogen => Hydroxymethylbilane. Reaction R00084 (ACH33_03985), as in step 4 of reaction sequence 2.
(6) Hydroxymethylbilane => Uroporphyrinogen III. Reaction R03165 (ACH33_03990, ACH33_00150), as in step 5 of reaction sequence 2.
(7) Uroporphyrinogen III => Coproporphyrinogen III. Reaction R03197 (ACH33_04995), as in step 6 of reaction sequence 2.
(8) Coproporphyrinogen III => Protoporphyrinogen IX. Coproporphyrinogen III + 2 S-Adenosyl-L-methionine <=> Protoporphyrinogen IX + 2 CO2 + 2 L-Methionine + 2 5'-Deoxyadenosine (R06895, EC 1.3.98.3). Catalysed by oxygen-independent coproporphyrinogen III oxidase: ACH33_04400.
(9) Protoporphyrinogen IX => Protoporphyrin. Protoporphyrinogen IX + 3 Oxygen <=> Protoporphyrin + 3 Hydrogen peroxide (R03222, EC 1.3.3.4). Catalysed by protoporphyrinogen/coproporphyrinogen III oxidase: ACH33_04985.
(10) Protoporphyrin => Heme. Protoporphyrin + Fe2+ <=> Heme + 2 H+ (R00310, EC 4.98.1.1). Catalysed by protoporphyrin/coproporphyrin ferrochelatase: ACH33_04990.

## Reaction sequence 5 (genes listed for only part of it)
(1) Uroporphyrinogen III => Precorrin 2. Reaction R03194 (ACH33_15555, ACH33_00150), as in step 1 of reaction sequence 3.
(2) Precorrin 2 => Precorrin 3A. S-Adenosyl-L-methionine + Precorrin 2 <=> S-Adenosyl-L-homocysteine + Precorrin 3A + H+ (R03948, EC 2.1.1.130). Catalysed by precorrin-2/cobalt-factor-2 C20-methyltransferase: ACH33_00170.
(3) Precorrin 3A => Precorrin 3B. Reaction R05217. No gene is listed for this step.
(4) Precorrin 3B => Precorrin 4. Reaction R05180. No gene is listed for this step.
(5) Precorrin 4 => Precorrin 5. S-Adenosyl-L-methionine + Precorrin 4 <=> S-Adenosyl-L-homocysteine + Precorrin 5 (R05181, EC 2.1.1.133). Catalysed by precorrin-4/cobalt-precorrin-4 C11-methyltransferase: ACH33_00165.
(6) Precorrin 5 => Precorrin 6X. Reaction R05219. No gene is listed for this step.
(7) Precorrin 6X => Precorrin 6Y. Precorrin 6Y + NADP+ <=> Precorrin 6X + NADPH + H+ (R05150, EC 1.3.1.54). Catalysed by precorrin-6A/cobalt-precorrin-6A reductase: ACH33_00190.
(8) Precorrin 6Y => Precorrin 8X. 2 S-Adenosyl-L-methionine + Precorrin 6Y <=> 2 S-Adenosyl-L-homocysteine + Precorrin 8X + CO2 (R05149, EC 2.1.1.132). Catalysed by precorrin-6B C5,15-methyltransferase / cobalt-precorrin-6B C5,C15-methyltransferase: ACH33_00175.
(9) Precorrin 8X <=> Hydrogenobyrinate (R05177, EC 5.4.99.61). Catalysed by precorrin-8X/cobalt-precorrin-8 methylmutase: ACH33_00185.
(10) Hydrogenobyrinate => Hydrogenobyrinate a,c diamide. Hydrogenobyrinate + 2 L-Glutamine + 2 ATP + 2 H2O <=> Hydrogenobyrinate a,c diamide + 2 Orthophosphate + 2 L-Glutamate + 2 ADP (R05224, EC 6.3.5.9). Catalysed by cobyrinic acid a,c-diamide synthase: ACH33_00155.
(11) Hydrogenobyrinate a,c diamide => Cob(II)yrinate a,c diamide. Reaction R05227. No gene is listed for this step.

## Further reactions
Cob(I)yrinate a,c diamide => Adenosyl cobyrinate a,c diamide. Cob(I)yrinate a,c diamide + ATP <=> Adenosyl cobyrinate a,c diamide + Triphosphate (R05220, EC 2.5.1.17). Catalysed by cob(I)alamin adenosyltransferase: ACH33_15345; cob(I)alamin adenosyltransferase: ACH33_02960.
Uroporphyrinogen I => Coproporphyrinogen I. Uroporphyrinogen I <=> Coproporphyrinogen I + 4 CO2 (R04972, EC 4.1.1.37). Catalysed by uroporphyrinogen decarboxylase: ACH33_04995.
Heme => Heme O. Heme + H2O + trans,trans-Farnesyl diphosphate <=> Heme O + Diphosphate (R07411, EC 2.5.1.141). Catalysed by heme o synthase: ACH33_02795, ACH33_11470.
Heme O => Heme A. Heme O + H2O + 2 Acceptor <=> Heme A + 2 Reduced acceptor (R07412, EC 1.17.99.9). Catalysed by heme a synthase: ACH33_02790.
Adenosyl cobinamide => Adenosyl cobyrinate hexaamide. Adenosyl cobyrinate hexaamide + (R)-1-Aminopropan-2-ol <=> Adenosyl cobinamide + H2O (R05226, EC 3.5.1.90). Catalysed by adenosylcobinamide hydrolase: ACH33_02990.
Cob(I)alamin => Cobamide coenzyme. ATP + Cob(I)alamin <=> Triphosphate + Cobamide coenzyme (R01492, EC 2.5.1.17). Catalysed by cob(I)alamin adenosyltransferase: ACH33_15345; cob(I)alamin adenosyltransferase: ACH33_02960.
L-Threonine O-3-phosphate => D-1-Aminopropan-2-ol O-phosphate. L-Threonine O-3-phosphate <=> D-1-Aminopropan-2-ol O-phosphate + CO2 (R06530, EC 4.1.1.81). Catalysed by threonine-phosphate decarboxylase: ACH33_02965.
Cobinamide => Adenosyl cobinamide. ATP + Cobinamide <=> Triphosphate + Adenosyl cobinamide (R07268, EC 2.5.1.17). Catalysed by cob(I)alamin adenosyltransferase: ACH33_15345; cob(I)alamin adenosyltransferase: ACH33_02960.

Name of this pathway: Porphyrin metabolism - Aneurinibacillus sp. XH2
KEGG pathway anx00860
Class: Metabolism > Metabolism of cofactors and vitamins

## Modules complete in this genome
Cobalamin biosynthesis, cobyrinate a,c-diamide => cobalamin (M00122)
Heme biosynthesis, bacteria, glutamyl-tRNA => coproporphyrin III => heme (M00926)
